Protoporphyrin-IX biosynthesis in Rhodococcus spongiicola

Class: Porphyrin-containing compound metabolism. Proteins placed by automatic annotation (unreviewed entries).

Sub-pathway: 5-aminolevulinate from L-glutamyl-tRNA(Glu)
Step 1 of 2: glutamyl-tRNA reductase (EC 1.2.1.70). Genes: hemA (EF834_14250, A0A3S3ACY1)
  (S)-4-amino-5-oxopentanoate + tRNA(Glu) + NADP(+) = L-glutamyl-tRNA(Glu) + NADPH + H(+) [RHEA:12344]
Step 2 of 2: glutamate-1-semialdehyde 2,1-aminomutase (EC 5.4.3.8). Genes: hemL (EF834_14195, A0A3S3ZIL2)
  (S)-4-amino-5-oxopentanoate = 5-aminolevulinate [RHEA:14265]

Sub-pathway: coproporphyrinogen-III from 5-aminolevulinate
Step 1 of 4: porphobilinogen synthase (EC 4.2.1.24). Genes: hemB (EF834_14235, A0A438ATC0)
  2 5-aminolevulinate = porphobilinogen + 2 H2O + H(+) [RHEA:24064]
Step 4 of 4: uroporphyrinogen decarboxylase (EC 4.1.1.37). Genes: hemE (EF834_10225, A0A3S3E2C1)
  uroporphyrinogen III + 4 H(+) = coproporphyrinogen III + 4 CO2 [RHEA:19865]
